Organism: Lactuca sativa
Source: MapMan bin assignment (PLAZA 5.0)

Genes assigned to this bin (2):
- Lsat_1_v5_gn_2_101681
- Lsat_1_v5_gn_6_52280

MapMan bin: Secondary metabolism > phenolics > p-coumaroyl-CoA biosynthesis > phenylalanine ammonia lyase activity > substrate adaptor of regulatory SCF ubiquitin ligase (SAGL1)
Identifier: 9.2.1.1.3
Parent bin: Secondary metabolism > phenolics > p-coumaroyl-CoA biosynthesis > phenylalanine ammonia lyase activity
